DNA damage response > homologous recombination repair (HR) > BRCC DNA-damage response complex
Asparagus officinalis, MapMan bin assignment (PLAZA 5.0)

Identifier: 14.3.2
Parent bin: DNA damage response > homologous recombination repair (HR)
Child terms with annotated genes: DNA damage response > homologous recombination repair (HR) > BRCC DNA-damage response complex > component BRCA2 (1); DNA damage response > homologous recombination repair (HR) > BRCC DNA-damage response complex > component BRCC36 (1); DNA damage response > homologous recombination repair (HR) > BRCC DNA-damage response complex > component BRCC45 (1); DNA damage response > homologous recombination repair (HR) > BRCC DNA-damage response complex > component RAD51 (1); DNA damage response > homologous recombination repair (HR) > BRCC DNA-damage response complex > component NBA1 (2)

DNA damage response > homologous recombination repair (HR) > BRCC DNA-damage response complex > component BRCA2 (1):
- evm.TU.AsparagusV1_07.611.V1.1

DNA damage response > homologous recombination repair (HR) > BRCC DNA-damage response complex > component BRCC36 (1):
- evm.TU.AsparagusV1_08.743.V1.1

DNA damage response > homologous recombination repair (HR) > BRCC DNA-damage response complex > component BRCC45 (1):
- evm.TU.AsparagusV1_08.458.V1.1

DNA damage response > homologous recombination repair (HR) > BRCC DNA-damage response complex > component RAD51 (1):
evm.TU.AsparagusV1_07.3672.V1.1

DNA damage response > homologous recombination repair (HR) > BRCC DNA-damage response complex > component NBA1 (2):
- evm.TU.AsparagusV1_01.2117.V1.1
- evm.TU.AsparagusV1_02.1650.V1.1
